Methionine biosynthesis in Mariniblastus fucicola FC18

Genome GCF_008087665.1 (Planctomycetota); 6 of 10 orthologous groups present.

- ThrA, Homoserine dehydrogenase (COG0460; EC 1.1.1.3): MFFC18_RS17205 (WP_075086340.1, 438 aa)
- MetC, Cystathionine gamma-synthase (COG0626; EC 2.5.1.48): MFFC18_RS05720 (WP_075081667.1, 591 aa), MFFC18_RS16630 (WP_075086359.1, 401 aa)
- MetE, Methionine synthase II (cobalamin-independent) (COG0620; EC 2.1.1.14): MFFC18_RS25535 (WP_261340512.1, 384 aa)
- MetH1, Methionine synthase I (cobalamin-dependent), methyltransferase domain (COG0646; EC 2.1.1.13): MFFC18_RS19130 (WP_075084671.1, 1246 aa)
- MetH2, Methionine synthase I, cobalamin-binding domain (COG1410; EC 2.1.1.13): MFFC18_RS19130 (WP_075084671.1, 1246 aa)
- MetK, S-adenosylmethionine synthetase (COG0192; EC 2.5.1.6): MFFC18_RS18125 (WP_075082497.1, 384 aa)
Not found in this genome: MetA (COG1897), MET2 (COG2021), MET17 (COG2873), MetK2 (COG1812)
